Glycerophospholipid metabolism in Methyloceanibacter methanicus

Class: Membrane lipid metabolism. Proteins placed by automatic annotation (unreviewed entries).

Member: glycerol-3-phosphate dehydrogenase [NAD(P)(+)] (EC 1.1.1.94); glycerol-3-phosphate dehydrogenase (NAD(+)) (EC 1.1.1.8). Genes: gpsA (AUC68_12185, A0A1E3W5P4)
  sn-glycerol 3-phosphate + NAD(+) = dihydroxyacetone phosphate + NADH + H(+) [RHEA:11092]
  sn-glycerol 3-phosphate + NADP(+) = dihydroxyacetone phosphate + NADPH + H(+) [RHEA:11096]
